One subsystem of AGORA2 Butyrivibrio proteoclasticus B316, a genome-scale metabolic model of Butyrivibrio proteoclasticus B316, version 2.01: 18 reactions and 3 genes.

1. Hydrolysis of L-alanyl-L-aspartate, EC 3.4.11.23
   L-alanyl-L-aspartate + H2O ⇌ L-alanine + L-aspartate  (cytosol)
   Genes: (BPR_RS14235 or BPR_RS03180) or BPR_RS04040

2. Hydrolysis of L-alanyl-L-glutamine, EC 3.4.11.23
   L-alanyl-L-glutamine + H2O ⇌ L-alanine + L-glutamine  (cytosol)
   Genes: (BPR_RS03180 or BPR_RS14235) or BPR_RS04040

3. Hydrolysis of L-alanyl-L-glutamate, EC 3.4.11.23
   L-alanyl-L-glutamate + H2O ⇌ L-alanine + L-glutamate  (cytosol)
   Genes: (BPR_RS14235 or BPR_RS03180) or BPR_RS04040

4. Hydrolysis of L-alanylglycine, EC 3.4.11.23
   L-alanylglycine + H2O ⇌ L-alanine + Glycine  (cytosol)
   Genes: (BPR_RS14235 or BPR_RS03180) or BPR_RS04040

5. Hydrolysis of L-alanyl-L-histidine, EC 3.4.11.23
   L-alanyl-L-histidine + H2O ⇌ L-alanine + L-histidine  (cytosol)
   Genes: (BPR_RS03180 or BPR_RS14235) or BPR_RS04040

6. Hydrolysis of L-alanyl-L-leucine, EC 3.4.11.23
   L-alanyl-L-leucine + H2O ⇌ L-alanine + L-leucine  (cytosol)
   Genes: (BPR_RS14235 or BPR_RS03180) or BPR_RS04040

7. Hydrolysis of L-alanyl-L-threonine, EC 3.4.11.23
   L-alanyl-L-threonine + H2O ⇌ L-alanine + L-threonine  (cytosol)
   Genes: (BPR_RS14235 or BPR_RS03180) or BPR_RS04040

8. Hydrolysis of L-methionyl-L-alanine, EC 3.4.11.23
   H2O + L-methionyl-L-alanine ⇌ L-alanine + L-methionine  (cytosol)
   Genes: (BPR_RS03180 or BPR_RS14235) or BPR_RS04040

9. Hydrolysis of Glycyl-L-methionine, EC 3.4.11.23
   Glycyl-L-methionine + H2O ⇌ Glycine + L-methionine  (cytosol)
   Genes: (BPR_RS14235 or BPR_RS03180) or BPR_RS04040

10. Hydrolysis of Glycyl-L-asparagine, EC 3.4.11.23
   Glycyl-L-asparagine + H2O ⇌ L-asparagine + Glycine  (cytosol)
   Genes: (BPR_RS03180 or BPR_RS14235) or BPR_RS04040

11. Hydrolysis of Glycyl-L-aspartate, EC 3.4.11.23
   Glycyl-L-aspartate + H2O ⇌ L-aspartate + Glycine  (cytosol)
   Genes: (BPR_RS14235 or BPR_RS03180) or BPR_RS04040

12. Hydrolysis of Glycyl-L-glutamine, EC 3.4.11.23
   Glycyl-L-glutamine + H2O ⇌ L-glutamine + Glycine  (cytosol)
   Genes: (BPR_RS03180 or BPR_RS14235) or BPR_RS04040

13. Hydrolysis of Glycyl-L-glutamate, EC 3.4.11.23
   Glycyl-L-glutamate + H2O ⇌ L-glutamate + Glycine  (cytosol)
   Genes: (BPR_RS03180 or BPR_RS14235) or BPR_RS04040

14. Hydrolysis of Glycylleucine, EC 3.4.11.2
   Glycylleucine + H2O ⇌ Glycine + L-leucine  (cytosol)
   Genes: (BPR_RS14235 or BPR_RS03180) or BPR_RS04040

15. Hydrolysis of Glycylphenylalanine, EC 3.4.11.2
   Glycylphenylalanine + H2O ⇌ Glycine + L-phenylalanine  (cytosol)
   Genes: (BPR_RS03180 or BPR_RS14235) or BPR_RS04040

16. Hydrolysis of Prolylglycine, EC 3.4.13.18
   Glycylproline + H2O ⇌ Glycine + L-proline  (cytosol)
   Genes: (BPR_RS03180 or BPR_RS14235) or BPR_RS04040

17. Hydrolysis of Glycyl-L-tyrosine, EC 3.4.11.23
   Glycyl-L-tyrosine + H2O ⇌ Glycine + L-tyrosine  (cytosol)
   Genes: (BPR_RS14235 or BPR_RS03180) or BPR_RS04040

18. Gly-Cys aminopeptidase
   Gly-Cys + H2O → L-cysteine + Glycine  (cytosol)
   Genes: (BPR_RS03180 or BPR_RS14235) or BPR_RS04040

Subsystem: Peptide metabolism